AGORA2 Marvinbryantia foexigens I 52 DSM 14469: Transport, extracellular (part 3 of 4)
Organism: Marvinbryantia foexigens I 52 DSM 14469
446 reactions and 141 genes.
Reactions are grouped by the subsystem they have in other AGORA2 strains.

221. Glycyl-L-glutamate transport via ABC system
   ATP [cytoplasm] + Glycyl-L-glutamate [extracellular] + H2O [cytoplasm] → ADP [cytoplasm] + Glycyl-L-glutamate [cytoplasm] + H+ [cytoplasm] + phosphate [cytoplasm]
   Genes: (478749.5.peg.1438 and 478749.5.peg.1439 and 478749.5.peg.1440 and 478749.5.peg.1441) or 478749.5.peg.1672 or (478749.5.peg.2736 and 478749.5.peg.2737 and 478749.5.peg.2738) or (478749.5.peg.2776 and 478749.5.peg.3801) or 478749.5.peg.3536 or (478749.5.peg.762 and 478749.5.peg.764 and 478749.5.peg.765 and 478749.5.peg.766) or (478749.5.peg.834 and 478749.5.peg.835)
   MetaNetX MNXR66729

222. Transport of Glycylleucine by the Apical Pept1 Amino Acid Transporters
   Glycylleucine [extracellular] + H+ [extracellular] → Glycylleucine [cytoplasm] + H+ [cytoplasm]
   Genes: (478749.5.peg.1438 and 478749.5.peg.1439 and 478749.5.peg.1440 and 478749.5.peg.1441) or 478749.5.peg.1672 or (478749.5.peg.2736 and 478749.5.peg.2737 and 478749.5.peg.2738) or (478749.5.peg.2776 and 478749.5.peg.3801) or 478749.5.peg.3536 or (478749.5.peg.762 and 478749.5.peg.764 and 478749.5.peg.765 and 478749.5.peg.766) or (478749.5.peg.834 and 478749.5.peg.835)
   MetaNetX MNXR100350

223. Glycyl-L-methionine transport via ABC system
   ATP [cytoplasm] + Glycyl-L-methionine [extracellular] + H2O [cytoplasm] → ADP [cytoplasm] + Glycyl-L-methionine [cytoplasm] + H+ [cytoplasm] + phosphate [cytoplasm]
   Genes: (478749.5.peg.1438 and 478749.5.peg.1439 and 478749.5.peg.1440 and 478749.5.peg.1441) or 478749.5.peg.1672 or (478749.5.peg.2736 and 478749.5.peg.2737 and 478749.5.peg.2738) or (478749.5.peg.2776 and 478749.5.peg.3801) or 478749.5.peg.3536 or (478749.5.peg.762 and 478749.5.peg.764 and 478749.5.peg.765 and 478749.5.peg.766) or (478749.5.peg.834 and 478749.5.peg.835)
   MetaNetX MNXR66730

224. Glycyl-L-phenylalanine transport via ABC system
   ATP [cytoplasm] + Glycylphenylalanine [extracellular] + H2O [cytoplasm] → ADP [cytoplasm] + Glycylphenylalanine [cytoplasm] + H+ [cytoplasm] + phosphate [cytoplasm]
   Genes: (478749.5.peg.1438 and 478749.5.peg.1439 and 478749.5.peg.1440 and 478749.5.peg.1441) or 478749.5.peg.1672 or (478749.5.peg.2736 and 478749.5.peg.2737 and 478749.5.peg.2738) or (478749.5.peg.2776 and 478749.5.peg.3801) or 478749.5.peg.3536 or (478749.5.peg.762 and 478749.5.peg.764 and 478749.5.peg.765 and 478749.5.peg.766) or (478749.5.peg.834 and 478749.5.peg.835)
   MetaNetX MNXR29610

225. Glycyl-L-proline transport via ABC system
   ATP [cytoplasm] + Glycylproline [extracellular] + H2O [cytoplasm] → ADP [cytoplasm] + Glycylproline [cytoplasm] + H+ [cytoplasm] + phosphate [cytoplasm]
   Genes: (478749.5.peg.1438 and 478749.5.peg.1439 and 478749.5.peg.1440 and 478749.5.peg.1441) or 478749.5.peg.1672 or (478749.5.peg.2736 and 478749.5.peg.2737 and 478749.5.peg.2738) or (478749.5.peg.2776 and 478749.5.peg.3801) or 478749.5.peg.3536 or (478749.5.peg.762 and 478749.5.peg.764 and 478749.5.peg.765 and 478749.5.peg.766) or (478749.5.peg.834 and 478749.5.peg.835)
   MetaNetX MNXR27780

226. Glycyl-L-tyrosine transport via ABC system
   ATP [cytoplasm] + Glycyl-L-tyrosine [extracellular] + H2O [cytoplasm] → ADP [cytoplasm] + Glycyl-L-tyrosine [cytoplasm] + H+ [cytoplasm] + phosphate [cytoplasm]
   Genes: (478749.5.peg.1438 and 478749.5.peg.1439 and 478749.5.peg.1440 and 478749.5.peg.1441) or 478749.5.peg.1672 or (478749.5.peg.2736 and 478749.5.peg.2737 and 478749.5.peg.2738) or (478749.5.peg.2776 and 478749.5.peg.3801) or 478749.5.peg.3536 or (478749.5.peg.762 and 478749.5.peg.764 and 478749.5.peg.765 and 478749.5.peg.766) or (478749.5.peg.834 and 478749.5.peg.835)
   MetaNetX MNXR29611

227. Predicted glucuronide ABC transporter Gemfibrozil 1-O-Beta-Glucuronide
   ATP [cytoplasm] + Gemfibrozil 1-O-Beta-Glucuronide [extracellular] + H2O [cytoplasm] → ADP [cytoplasm] + Gemfibrozil 1-O-Beta-Glucuronide [cytoplasm] + H+ [cytoplasm] + phosphate [cytoplasm]
   Genes: 478749.5.3680_59.peg or 478749.5.3681_60.peg or 478749.5.3682_61.peg

228. Predicted glucuronide ABC transporter M3 Glucuronide
   ATP [cytoplasm] + M3 Glucuronide [extracellular] + H2O [cytoplasm] → ADP [cytoplasm] + M3 Glucuronide [cytoplasm] + H+ [cytoplasm] + phosphate [cytoplasm]
   Genes: 478749.5.3680_59.peg or 478749.5.3681_60.peg or 478749.5.3682_61.peg

229. beta-glucuronidase reaction product export Gemfibrozil M3 (Benzoic Acid Metabolite)
   Gemfibrozil M3 (Benzoic Acid Metabolite) [cytoplasm] → Gemfibrozil M3 (Benzoic Acid Metabolite) [extracellular]

230. Predicted glucuronide ABC transporter M2 Glucuronide
   ATP [cytoplasm] + M2 Glucuronide [extracellular] + H2O [cytoplasm] → ADP [cytoplasm] + M2 Glucuronide [cytoplasm] + H+ [cytoplasm] + phosphate [cytoplasm]
   Genes: 478749.5.3680_59.peg or 478749.5.3681_60.peg or 478749.5.3682_61.peg

231. beta-glucuronidase reaction product export Gemfibrozil M2 (Benzyl Alcohol Metabolite)
   Gemfibrozil M2 (Benzyl Alcohol Metabolite) [cytoplasm] → Gemfibrozil M2 (Benzyl Alcohol Metabolite) [extracellular]

232. Predicted glucuronide ABC transporter M1 Glucuronide
   ATP [cytoplasm] + M1 Glucuronide [extracellular] + H2O [cytoplasm] → ADP [cytoplasm] + M1 Glucuronide [cytoplasm] + H+ [cytoplasm] + phosphate [cytoplasm]
   Genes: 478749.5.3680_59.peg or 478749.5.3681_60.peg or 478749.5.3682_61.peg

233. beta-glucuronidase reaction product export Gemfibrozil M1 (4-Ring Hydroxylated Metabolite)
   Gemfibrozil M1 (4-Ring Hydroxylated Metabolite) [cytoplasm] → Gemfibrozil M1 (4-Ring Hydroxylated Metabolite) [extracellular]

234. beta-glucuronidase reaction product export Gemfibrozil
   Gemfibrozil [cytoplasm] → Gemfibrozil [extracellular]

235. Predicted glucuronide ABC transporter glucuronide-thiomethyl-acetaminophen conjugate
   ATP [cytoplasm] + glucuronide-thiomethyl-acetaminophen conjugate [extracellular] + H2O [cytoplasm] → ADP [cytoplasm] + glucuronide-thiomethyl-acetaminophen conjugate [cytoplasm] + H+ [cytoplasm] + phosphate [cytoplasm]
   Genes: 478749.5.3680_59.peg or 478749.5.3681_60.peg or 478749.5.3682_61.peg

236. H2O Transport via Diffusion
   H2O [extracellular] ⇌ H2O [cytoplasm]
   MetaNetX MNXR98641

237. hydrogen transport
   Hydrogen [cytoplasm] ⇌ Hydrogen [extracellular]
   MetaNetX MNXR69200

238. Mercury (Hg+2) ABC transporter
   ATP [cytoplasm] + H2O [cytoplasm] + Hg2+ [cytoplasm] → ADP [cytoplasm] + H+ [cytoplasm] + Hg2+ [extracellular] + phosphate [cytoplasm]
   Genes: (478749.5.peg.1073 and 478749.5.peg.4010) or 478749.5.peg.1403 or 478749.5.peg.2773 or 478749.5.peg.430
   MetaNetX MNXR2956

239. Predicted glucuronide ABC transporter Hesperetin 3,7-Diglucuronide
   ATP [cytoplasm] + H2O [cytoplasm] + Hesperetin 3,7-Diglucuronide [extracellular] → ADP [cytoplasm] + H+ [cytoplasm] + Hesperetin 3,7-Diglucuronide [cytoplasm] + phosphate [cytoplasm]
   Genes: 478749.5.3680_59.peg or 478749.5.3681_60.peg or 478749.5.3682_61.peg

240. Predicted glucuronide ABC transporter Hesperetin 3-O-Glucuronide 7-Sulfate
   ATP [cytoplasm] + H2O [cytoplasm] + Hesperetin 3-O-Glucuronide 7-Sulfate [extracellular] → ADP [cytoplasm] + H+ [cytoplasm] + Hesperetin 3-O-Glucuronide 7-Sulfate [cytoplasm] + phosphate [cytoplasm]
   Genes: 478749.5.3680_59.peg or 478749.5.3681_60.peg or 478749.5.3682_61.peg

241. beta-glucuronidase reaction product export Hesperetin 3-O-Sulfate
   Hesperetin 3-O-Sulfate [cytoplasm] → Hesperetin 3-O-Sulfate [extracellular]

242. Predicted glucuronide ABC transporter Hesperetin 7-O-Glucuronide 3-Sulfate
   ATP [cytoplasm] + H2O [cytoplasm] + Hesperetin 7-O-Glucuronide 3-Sulfate [extracellular] → ADP [cytoplasm] + H+ [cytoplasm] + Hesperetin 7-O-Glucuronide 3-Sulfate [cytoplasm] + phosphate [cytoplasm]
   Genes: 478749.5.3680_59.peg or 478749.5.3681_60.peg or 478749.5.3682_61.peg

243. beta-glucuronidase reaction product export Hesperetin 7-O-Sulfate
   Hesperetin 7-O-Sulfate [cytoplasm] → Hesperetin 7-O-Sulfate [extracellular]

244. beta-glucuronidase reaction product export Hesperetin
   Hesperetin [cytoplasm] → Hesperetin [extracellular]

245. Hypoxanthine Transport
   Hypoxanthine [extracellular] ⇌ Hypoxanthine [cytoplasm]
   Genes: 478749.5.peg.1236 or 478749.5.peg.3962
   MetaNetX MNXR100749

246. Predicted glucuronide ABC transporter ibuprofen acyl glucuronide
   ATP [cytoplasm] + H2O [cytoplasm] + ibuprofen acyl glucuronide [extracellular] → ADP [cytoplasm] + H+ [cytoplasm] + ibuprofen acyl glucuronide [cytoplasm] + phosphate [cytoplasm]
   Genes: 478749.5.3680_59.peg or 478749.5.3681_60.peg or 478749.5.3682_61.peg

247. beta-glucuronidase reaction product export ibuprofen-S
   ibuprofen-S [cytoplasm] → ibuprofen-S [extracellular]

248. L-isoleucine transport via ABC system
   ATP [cytoplasm] + H2O [cytoplasm] + L-isoleucine [extracellular] → ADP [cytoplasm] + H+ [cytoplasm] + L-isoleucine [cytoplasm] + phosphate [cytoplasm]
   Genes: 478749.5.1446_26.peg or 478749.5.3051_22.peg or 478749.5.3052_23.peg or 478749.5.3053_26.peg or 478749.5.3054_25.peg or 478749.5.3055_24.peg
   MetaNetX MNXR3094

249. Transport of L-Isoleucine  via Diffusion
   L-isoleucine [extracellular] ⇌ L-isoleucine [cytoplasm]
   Genes: 478749.5.3401_29.peg
   MetaNetX MNXR100824

250. Predicted glucuronide ABC transporter Indomethacin Glucuronide
   ATP [cytoplasm] + H2O [cytoplasm] + Indomethacin Glucuronide [extracellular] → ADP [cytoplasm] + H+ [cytoplasm] + Indomethacin Glucuronide [cytoplasm] + phosphate [cytoplasm]
   Genes: 478749.5.3680_59.peg or 478749.5.3681_60.peg or 478749.5.3682_61.peg

251. beta-glucuronidase reaction product export Indomethacin
   Indomethacin [cytoplasm] → Indomethacin [extracellular]

252. Inulin import through ABC transport system
   ATP [cytoplasm] + H2O [cytoplasm] + Chicory inulin [extracellular] → ADP [cytoplasm] + H+ [cytoplasm] + Chicory inulin [cytoplasm] + phosphate [cytoplasm]

253. Predicted glucuronide ABC transporter Indanyl Glucuronide M1
   ATP [cytoplasm] + H2O [cytoplasm] + Indanyl Glucuronide M1 [extracellular] → ADP [cytoplasm] + H+ [cytoplasm] + Indanyl Glucuronide M1 [cytoplasm] + phosphate [cytoplasm]
   Genes: 478749.5.3680_59.peg or 478749.5.3681_60.peg or 478749.5.3682_61.peg

254. beta-glucuronidase reaction product export Indinavir
   Indinavir [cytoplasm] → Indinavir [extracellular]

255. Predicted glucuronide ABC transporter Isosorbide 5-Mononitrate 2-Beta-D-Glucuronide
   ATP [cytoplasm] + H2O [cytoplasm] + Isosorbide 5-Mononitrate 2-Beta-D-Glucuronide [extracellular] → ADP [cytoplasm] + H+ [cytoplasm] + Isosorbide 5-Mononitrate 2-Beta-D-Glucuronide [cytoplasm] + phosphate [cytoplasm]
   Genes: 478749.5.3680_59.peg or 478749.5.3681_60.peg or 478749.5.3682_61.peg

256. beta-glucuronidase reaction product export Isosorbide 5-Mononitrate
   Isosorbide 5-Mononitrate [cytoplasm] → Isosorbide 5-Mononitrate [extracellular]

257. Predicted glucuronide ABC transporter Ketoprofen Glucuronide
   ATP [cytoplasm] + H2O [cytoplasm] + Ketoprofen Glucuronide [extracellular] → ADP [cytoplasm] + H+ [cytoplasm] + Ketoprofen Glucuronide [cytoplasm] + phosphate [cytoplasm]
   Genes: 478749.5.3680_59.peg or 478749.5.3681_60.peg or 478749.5.3682_61.peg

258. beta-glucuronidase reaction product export Ketoprofen (2-(3-Benzoylphenyl)Propionic Acid)
   Ketoprofen (2-(3-Benzoylphenyl)Propionic Acid) [cytoplasm] → Ketoprofen (2-(3-Benzoylphenyl)Propionic Acid) [extracellular]

259. Lactulose transport via proton symport
   H+ [extracellular] + Lactulose [extracellular] ⇌ H+ [cytoplasm] + Lactulose [cytoplasm]
   Genes: 478749.5.1973_11.peg

260. lactose transport via ABC system (import)
   ATP [cytoplasm] + H2O [cytoplasm] + Lactose [extracellular] → ADP [cytoplasm] + H+ [cytoplasm] + Lactose [cytoplasm] + phosphate [cytoplasm]
   Genes: 478749.5.peg.758
   MetaNetX MNXR3207

261. L-leucine transport via ABC system
   ATP [cytoplasm] + H2O [cytoplasm] + L-leucine [extracellular] → ADP [cytoplasm] + H+ [cytoplasm] + L-leucine [cytoplasm] + phosphate [cytoplasm]
   Genes: 478749.5.1446_26.peg or 478749.5.3051_22.peg or 478749.5.3052_23.peg or 478749.5.3053_26.peg or 478749.5.3054_25.peg or 478749.5.3055_24.peg
   MetaNetX MNXR3222

262. Transport of L-Leucine  via Diffusion
   L-leucine [extracellular] ⇌ L-leucine [cytoplasm]
   Genes: 478749.5.3401_29.peg
   MetaNetX MNXR101057

263. levanbiose transport
   ATP [cytoplasm] + H2O [cytoplasm] + Levanbiose [extracellular] → ADP [cytoplasm] + H+ [cytoplasm] + Levanbiose [cytoplasm] + phosphate [cytoplasm]

264. beta-glucuronidase reaction product export Losartan-E3174/ losartan-M6
   Losartan-E3174/ losartan-M6 [cytoplasm] → Losartan-E3174/ losartan-M6 [extracellular]

265. Predicted glucuronide ABC transporter Losartan-N1-glucuronide
   ATP [cytoplasm] + H2O [cytoplasm] + Losartan-N1-glucuronide [extracellular] → ADP [cytoplasm] + H+ [cytoplasm] + Losartan-N1-glucuronide [cytoplasm] + phosphate [cytoplasm]
   Genes: 478749.5.3680_59.peg or 478749.5.3681_60.peg or 478749.5.3682_61.peg

266. Predicted glucuronide ABC transporter Losartan-M4 (glucuronide derivative)
   ATP [cytoplasm] + H2O [cytoplasm] + Losartan-M4 (glucuronide derivative) [extracellular] → ADP [cytoplasm] + H+ [cytoplasm] + Losartan-M4 (glucuronide derivative) [cytoplasm] + phosphate [cytoplasm]
   Genes: 478749.5.3680_59.peg or 478749.5.3681_60.peg or 478749.5.3682_61.peg

267. Predicted glucuronide ABC transporter Losartan-N2-glucuronide / Losartan-M7
   ATP [cytoplasm] + H2O [cytoplasm] + Losartan-N2-glucuronide / Losartan-M7 [extracellular] → ADP [cytoplasm] + H+ [cytoplasm] + Losartan-N2-glucuronide / Losartan-M7 [cytoplasm] + phosphate [cytoplasm]
   Genes: 478749.5.3680_59.peg or 478749.5.3681_60.peg or 478749.5.3682_61.peg

268. beta-glucuronidase reaction product export Losartan
   Losartan [cytoplasm] → Losartan [extracellular]

269. L-Lactate Reversible Transport via Proton Symport
   H+ [extracellular] + L-lactate [extracellular] ⇌ H+ [cytoplasm] + L-lactate [cytoplasm]
   MetaNetX MNXR101277

270. maltohexaose transport via ABC system
   ATP [cytoplasm] + H2O [cytoplasm] + Maltohexaose [extracellular] → ADP [cytoplasm] + H+ [cytoplasm] + Maltohexaose [cytoplasm] + phosphate [cytoplasm]
   Genes: 478749.5.peg.181 or (478749.5.peg.2803 and 478749.5.peg.2804) or (478749.5.peg.3681 and 478749.5.peg.3682) or (478749.5.peg.602 and 478749.5.peg.603) or 478749.5.peg.846
   MetaNetX MNXR55687

271. Maltotriose transport via ABC system, EC 3.6.3
   ATP [cytoplasm] + H2O [cytoplasm] + maltotriose [extracellular] → ADP [cytoplasm] + H+ [cytoplasm] + maltotriose [cytoplasm] + phosphate [cytoplasm]
   Genes: 478749.5.peg.181 or (478749.5.peg.2803 and 478749.5.peg.2804) or (478749.5.peg.3681 and 478749.5.peg.3682) or (478749.5.peg.602 and 478749.5.peg.603) or 478749.5.peg.846
   MetaNetX MNXR55689

272. maltose transport via ABC system, EC 3.6.3.19
   ATP [cytoplasm] + H2O [cytoplasm] + Maltose [extracellular] → ADP [cytoplasm] + H+ [cytoplasm] + Maltose [cytoplasm] + phosphate [cytoplasm]
   Genes: (478749.5.peg.133 and 478749.5.peg.3270 and 478749.5.peg.3681 and 478749.5.peg.3682 and 478749.5.peg.3972 and 478749.5.peg.584 and 478749.5.peg.585 and 478749.5.peg.76 and 478749.5.peg.77 and 478749.5.peg.78) or (478749.5.peg.133 and 478749.5.peg.677 and 478749.5.peg.78) or 478749.5.peg.181 or (478749.5.peg.2803 and 478749.5.peg.2804) or (478749.5.peg.584 and 478749.5.peg.585) or (478749.5.peg.585 and 478749.5.peg.677 and 478749.5.peg.76 and 478749.5.peg.77 and 478749.5.peg.78) or (478749.5.peg.602 and 478749.5.peg.603) or (478749.5.peg.677 and 478749.5.peg.77 and 478749.5.peg.78) or 478749.5.peg.758 or 478749.5.peg.846
   MetaNetX MNXR3403

273. maltose transport via PEP:Pyr PTS
   Maltose [extracellular] + Phosphoenolpyruvate [cytoplasm] → Maltose 6-phosphate [cytoplasm] + Pyruvate [cytoplasm]
   Genes: (478749.5.peg.1500 and 478749.5.peg.1723 and 478749.5.peg.1724 and 478749.5.peg.529 and 478749.5.peg.530) or (478749.5.peg.1500 and 478749.5.peg.529 and 478749.5.peg.530)
   MetaNetX MNXR3404

274. mannotriose transport via ABC transporter
   ATP [cytoplasm] + H2O [cytoplasm] + mannotriose (beta-1,4) [extracellular] → ADP [cytoplasm] + H+ [cytoplasm] + mannotriose (beta-1,4) [cytoplasm] + phosphate [cytoplasm]

275. mannose transport via ABC transporter
   ATP [cytoplasm] + H2O [cytoplasm] + D-Mannose [extracellular] → ADP [cytoplasm] + H+ [cytoplasm] + D-Mannose [cytoplasm] + phosphate [cytoplasm]

276. Predicted glucuronide ABC transporter Midazolam-glucuronide
   ATP [cytoplasm] + H2O [cytoplasm] + Midazolam-Glucuronide [extracellular] → ADP [cytoplasm] + H+ [cytoplasm] + Midazolam-Glucuronide [cytoplasm] + phosphate [cytoplasm]
   Genes: 478749.5.3680_59.peg or 478749.5.3681_60.peg or 478749.5.3682_61.peg

277. Predicted glucuronide ABC transporter Midazolam Glucuronide
   ATP [cytoplasm] + H2O [cytoplasm] + Midazolam Glucuronide [extracellular] → ADP [cytoplasm] + H+ [cytoplasm] + Midazolam Glucuronide [cytoplasm] + phosphate [cytoplasm]
   Genes: 478749.5.3680_59.peg or 478749.5.3681_60.peg or 478749.5.3682_61.peg

278. beta-glucuronidase reaction product export Midazolam
   Midazolam [cytoplasm] → Midazolam [extracellular]

279. Methanol Diffusion
   methanol [extracellular] ⇌ methanol [cytoplasm]
   MetaNetX MNXR101464

280. L-methionyl-L-alanine transport via ABC system
   ATP [cytoplasm] + H2O [cytoplasm] + L-methionyl-L-alanine [extracellular] → ADP [cytoplasm] + H+ [cytoplasm] + L-methionyl-L-alanine [cytoplasm] + phosphate [cytoplasm]
   Genes: (478749.5.peg.1438 and 478749.5.peg.1439 and 478749.5.peg.1440 and 478749.5.peg.1441) or 478749.5.peg.1672 or (478749.5.peg.2736 and 478749.5.peg.2737 and 478749.5.peg.2738) or (478749.5.peg.2776 and 478749.5.peg.3801) or 478749.5.peg.3536 or (478749.5.peg.762 and 478749.5.peg.764 and 478749.5.peg.765 and 478749.5.peg.766) or (478749.5.peg.834 and 478749.5.peg.835)
   MetaNetX MNXR79907

281. D-methionine transport via ABC system
   ATP [cytoplasm] + H2O [cytoplasm] + D-Methionine [extracellular] → ADP [cytoplasm] + H+ [cytoplasm] + D-Methionine [cytoplasm] + phosphate [cytoplasm]
   Genes: 478749.5.peg.3825 and 478749.5.peg.3827
   MetaNetX MNXR3489

282. L-methionine S-oxide transport via ABC system
   ATP [cytoplasm] + H2O [cytoplasm] + L-Methionine Sulfoxide [extracellular] → ADP [cytoplasm] + H+ [cytoplasm] + L-Methionine Sulfoxide [cytoplasm] + phosphate [cytoplasm]
   Genes: 478749.5.peg.3825 and 478749.5.peg.3827
   MetaNetX MNXR3496

283. L-methionine R-oxide transport via ABC system
   ATP [cytoplasm] + H2O [cytoplasm] + L-methionine-R-sulfoxide [extracellular] → ADP [cytoplasm] + H+ [cytoplasm] + L-methionine-R-sulfoxide [cytoplasm] + phosphate [cytoplasm]
   Genes: 478749.5.peg.3825 and 478749.5.peg.3827
   MetaNetX MNXR27805

284. L-methionine transport via ABC system
   ATP [cytoplasm] + H2O [cytoplasm] + L-methionine [extracellular] → ADP [cytoplasm] + H+ [cytoplasm] + L-methionine [cytoplasm] + phosphate [cytoplasm]
   Genes: 478749.5.3826_23.peg
   MetaNetX MNXR3503

285. Predicted glucuronide ABC transporter Misonidazole Glucuronide
   ATP [cytoplasm] + H2O [cytoplasm] + Misonidazole Glucuronide [extracellular] → ADP [cytoplasm] + H+ [cytoplasm] + Misonidazole Glucuronide [cytoplasm] + phosphate [cytoplasm]
   Genes: 478749.5.3680_59.peg or 478749.5.3681_60.peg or 478749.5.3682_61.peg

286. beta-glucuronidase reaction product export Misonidazole
   Misonidazole [cytoplasm] → Misonidazole [extracellular]

287. manganese transport via ABC system, EC 3.6.3.35
   ATP [cytoplasm] + H2O [cytoplasm] + Mn2+ [extracellular] → ADP [cytoplasm] + H+ [cytoplasm] + Mn2+ [cytoplasm] + phosphate [cytoplasm]
   MetaNetX MNXR19986

288. Predicted glucuronide ABC transporter Morphine 3-Glucuronide
   ATP [cytoplasm] + H2O [cytoplasm] + Morphine 3-Glucuronide [extracellular] → ADP [cytoplasm] + H+ [cytoplasm] + Morphine 3-Glucuronide [cytoplasm] + phosphate [cytoplasm]
   Genes: 478749.5.3680_59.peg or 478749.5.3681_60.peg or 478749.5.3682_61.peg

289. Predicted glucuronide ABC transporter Morphine 6-Glucuronide
   ATP [cytoplasm] + H2O [cytoplasm] + Morphine 6-Glucuronide [extracellular] → ADP [cytoplasm] + H+ [cytoplasm] + Morphine 6-Glucuronide [cytoplasm] + phosphate [cytoplasm]
   Genes: 478749.5.3680_59.peg or 478749.5.3681_60.peg or 478749.5.3682_61.peg

290. beta-glucuronidase reaction product export Morphine
   Morphine [cytoplasm] → Morphine [extracellular]

291. Predicted glucuronide ABC transporter Metronidazole Beta-D-Glucuronide
   ATP [cytoplasm] + H2O [cytoplasm] + Metronidazole Beta-D-Glucuronide [extracellular] → ADP [cytoplasm] + H+ [cytoplasm] + Metronidazole Beta-D-Glucuronide [cytoplasm] + phosphate [cytoplasm]
   Genes: 478749.5.3680_59.peg or 478749.5.3681_60.peg or 478749.5.3682_61.peg

292. beta-glucuronidase reaction product export Metronidazole
   Metronidazole [cytoplasm] → Metronidazole [extracellular]

293. Nicotinamide transport by proton symport reversible
   H+ [cytoplasm] + Nicotinamide [cytoplasm] ⇌ H+ [extracellular] + Nicotinamide [extracellular]
   MetaNetX MNXR29121

294. Transport of Ammonium ion, EC 3.2.1.18
   Ammonium [extracellular] ⇌ Ammonium [cytoplasm]
   MetaNetX MNXR82602

295. Predicted glucuronide ABC transporter Nisoldipine (M5) Glucuronide
   ATP [cytoplasm] + H2O [cytoplasm] + Nisoldipine (M5) Glucuronide [extracellular] → ADP [cytoplasm] + H+ [cytoplasm] + Nisoldipine (M5) Glucuronide [cytoplasm] + phosphate [cytoplasm]
   Genes: 478749.5.3680_59.peg or 478749.5.3681_60.peg or 478749.5.3682_61.peg

296. beta-glucuronidase reaction product export Nisoldipine (M5)
   Nisoldipine (M5) [cytoplasm] → Nisoldipine (M5) [extracellular]

297. Predicted glucuronide ABC transporter Norverapamil Glucuronide
   ATP [cytoplasm] + H2O [cytoplasm] + Norverapamil Glucuronide [extracellular] → ADP [cytoplasm] + H+ [cytoplasm] + Norverapamil Glucuronide [cytoplasm] + phosphate [cytoplasm]
   Genes: 478749.5.3680_59.peg or 478749.5.3681_60.peg or 478749.5.3682_61.peg

298. beta-glucuronidase reaction product export Norverapamil
   Norverapamil [cytoplasm] → Norverapamil [extracellular]

299. Predicted glucuronide ABC transporter N-Hydroxylated Phenacetin Glucuronide
   N-Hydroxylated Phenacetin Glucuronide [extracellular] + ATP [cytoplasm] + H2O [cytoplasm] → N-Hydroxylated Phenacetin Glucuronide [cytoplasm] + ADP [cytoplasm] + H+ [cytoplasm] + phosphate [cytoplasm]
   Genes: 478749.5.3680_59.peg or 478749.5.3681_60.peg or 478749.5.3682_61.peg

300. beta-glucuronidase reaction product export N-Hydroxylated Phenacetin
   N-Hydroxylated Phenacetin [cytoplasm] → N-Hydroxylated Phenacetin [extracellular]

301. O2 Transport (Diffusion)
   O2 [extracellular] ⇌ O2 [cytoplasm]
   MetaNetX MNXR102090

302. Predicted glucuronide ABC transporter O-Desmethylepigalantamine Glucuronide
   ATP [cytoplasm] + H2O [cytoplasm] + O-Desmethylepigalantamine Glucuronide [extracellular] → ADP [cytoplasm] + H+ [cytoplasm] + O-Desmethylepigalantamine Glucuronide [cytoplasm] + phosphate [cytoplasm]
   Genes: 478749.5.3680_59.peg or 478749.5.3681_60.peg or 478749.5.3682_61.peg

303. beta-glucuronidase reaction product export O-Desmethylepigalantamine
   O-Desmethylepigalantamine [cytoplasm] → O-Desmethylepigalantamine [extracellular]

304. Predicted glucuronide ABC transporter O-Desmethylgalantamine Glucuronide
   ATP [cytoplasm] + H2O [cytoplasm] + O-Desmethylgalantamine Glucuronide [extracellular] → ADP [cytoplasm] + H+ [cytoplasm] + O-Desmethylgalantamine Glucuronide [cytoplasm] + phosphate [cytoplasm]
   Genes: 478749.5.3680_59.peg or 478749.5.3681_60.peg or 478749.5.3682_61.peg

305. beta-glucuronidase reaction product export O-Desmethylgalantamine
   O-Desmethylgalantamine [cytoplasm] → O-Desmethylgalantamine [extracellular]

306. Predicted glucuronide ABC transporter Etravarine Monohydroxylated Glucuronide (M7)
   ATP [cytoplasm] + H2O [cytoplasm] + Etravarine Monohydroxylated Glucuronide (M7) [extracellular] → ADP [cytoplasm] + H+ [cytoplasm] + Etravarine Monohydroxylated Glucuronide (M7) [cytoplasm] + phosphate [cytoplasm]
   Genes: 478749.5.3680_59.peg or 478749.5.3681_60.peg or 478749.5.3682_61.peg

307. beta-glucuronidase reaction product export Etravarine Monohydroxylated (M1  M2  M3)
   Etravarine Monohydroxylated (M1, M2, M3) [cytoplasm] → Etravarine Monohydroxylated (M1, M2, M3) [extracellular]

308. Predicted glucuronide ABC transporter Phenobarbital O-Glucuronide
   ATP [cytoplasm] + H2O [cytoplasm] + Phenobarbital O-Glucuronide [extracellular] → ADP [cytoplasm] + H+ [cytoplasm] + Phenobarbital O-Glucuronide [cytoplasm] + phosphate [cytoplasm]
   Genes: 478749.5.3680_59.peg or 478749.5.3681_60.peg or 478749.5.3682_61.peg

309. beta-glucuronidase reaction product export P-Hydroxyphenobarbital
   P-Hydroxyphenobarbital [cytoplasm] → P-Hydroxyphenobarbital [extracellular]

310. Lead (Pb+2) ABC transporter
   ATP [cytoplasm] + H2O [cytoplasm] + Lead [cytoplasm] → ADP [cytoplasm] + H+ [cytoplasm] + Lead [extracellular] + phosphate [cytoplasm]
   Genes: (478749.5.peg.1073 and 478749.5.peg.4010) or 478749.5.peg.1403 or 478749.5.peg.2773 or 478749.5.peg.430
   MetaNetX MNXR94339

311. Predicted glucuronide ABC transporter 3-(3-Hydroxyphenyl)Propionate Glucuronide
   ATP [cytoplasm] + H2O [cytoplasm] + 3-(3-Hydroxyphenyl)Propionate Glucuronide [extracellular] → ADP [cytoplasm] + H+ [cytoplasm] + 3-(3-Hydroxyphenyl)Propionate Glucuronide [cytoplasm] + phosphate [cytoplasm]
   Genes: 478749.5.3680_59.peg or 478749.5.3681_60.peg or 478749.5.3682_61.peg

312. beta-glucuronidase reaction product export 3-(3-hydroxyphenyl)propionate
   p-hydroxyphenylpropionic acid [cytoplasm] → p-hydroxyphenylpropionic acid [extracellular]

313. Predicted glucuronide ABC transporter Phenacetin Glucuronide
   ATP [cytoplasm] + H2O [cytoplasm] + Phenacetin Glucuronide [extracellular] → ADP [cytoplasm] + H+ [cytoplasm] + Phenacetin Glucuronide [cytoplasm] + phosphate [cytoplasm]
   Genes: 478749.5.3680_59.peg or 478749.5.3681_60.peg or 478749.5.3682_61.peg

314. phosphate transport via ABC system, EC 3.6.3.27
   ATP [cytoplasm] + H2O [cytoplasm] + phosphate [extracellular] → ADP [cytoplasm] + H+ [cytoplasm] + 2 phosphate [cytoplasm]
   Genes: 478749.5.peg.1995 and 478749.5.peg.1996 and 478749.5.peg.1998 and 478749.5.peg.1999
   MetaNetX MNXR4293

315. PIt7ir
   3 Sodium [extracellular] + phosphate [extracellular] → 3 Sodium [cytoplasm] + phosphate [cytoplasm]
   Genes: 478749.5.peg.1886 or 478749.5.peg.657

316. Pantothenate sodium symporter
   Sodium [extracellular] + (R)-Pantothenate [extracellular] → Sodium [cytoplasm] + (R)-Pantothenate [cytoplasm]
   Genes: 478749.5.576.peg
   MetaNetX MNXR103054

317. Predicted glucuronide ABC transporter Probenecid Acyl Beta-D-Glucuronide
   ATP [cytoplasm] + H2O [cytoplasm] + Probenecid Acyl Beta-D-Glucuronide [extracellular] → ADP [cytoplasm] + H+ [cytoplasm] + phosphate [cytoplasm] + Probenecid Acyl Beta-D-Glucuronide [cytoplasm]
   Genes: 478749.5.3680_59.peg or 478749.5.3681_60.peg or 478749.5.3682_61.peg

318. beta-glucuronidase reaction product export Probenecid
   Probenecid [cytoplasm] → Probenecid [extracellular]

319. Predicted glucuronide ABC transporter Prontosil Glucuronide
   ATP [cytoplasm] + H2O [cytoplasm] + Prontosil Glucuronide [extracellular] → ADP [cytoplasm] + H+ [cytoplasm] + phosphate [cytoplasm] + Prontosil Glucuronide [cytoplasm]
   Genes: 478749.5.3680_59.peg or 478749.5.3681_60.peg or 478749.5.3682_61.peg

320. beta-glucuronidase reaction product export Prontosil
   Prontosil [cytoplasm] → Prontosil [extracellular]

321. Predicted glucuronide ABC transporter Propranolol Glucuronide
   ATP [cytoplasm] + H2O [cytoplasm] + Propranolol Glucuronide [extracellular] → ADP [cytoplasm] + H+ [cytoplasm] + phosphate [cytoplasm] + Propranolol Glucuronide [cytoplasm]
   Genes: 478749.5.3680_59.peg or 478749.5.3681_60.peg or 478749.5.3682_61.peg

322. beta-glucuronidase reaction product export Propranolol
   Propranolol [cytoplasm] → Propranolol [extracellular]

323. proline transporter
   Sodium [extracellular] + L-proline [extracellular] ⇌ Sodium [cytoplasm] + L-proline [cytoplasm]
   Genes: 478749.5.peg.576
   MetaNetX MNXR4455

324. Predicted glucuronide ABC transporter Paroxetine Mii Glucuronide
   ATP [cytoplasm] + H2O [cytoplasm] + Paroxetine Mii Glucuronide [extracellular] → ADP [cytoplasm] + H+ [cytoplasm] + phosphate [cytoplasm] + Paroxetine Mii Glucuronide [cytoplasm]
   Genes: 478749.5.3680_59.peg or 478749.5.3681_60.peg or 478749.5.3682_61.peg

325. beta-glucuronidase reaction product export Paroxetine Mii
   Paroxetine Mii [cytoplasm] → Paroxetine Mii [extracellular]

326. Predicted glucuronide ABC transporter Paroxetine Mi Glucuronide
   ATP [cytoplasm] + H2O [cytoplasm] + Paroxetine Mi Glucuronide [extracellular] → ADP [cytoplasm] + H+ [cytoplasm] + phosphate [cytoplasm] + Paroxetine Mi Glucuronide [cytoplasm]
   Genes: 478749.5.3680_59.peg or 478749.5.3681_60.peg or 478749.5.3682_61.peg

327. beta-glucuronidase reaction product export Paroxetine Mi
   Paroxetine Mi [cytoplasm] → Paroxetine Mi [extracellular]

328. Putrescine-ABC transport, EC 3.6.3.31
   ATP [cytoplasm] + H2O [cytoplasm] + Putrescine [extracellular] → ADP [cytoplasm] + H+ [cytoplasm] + phosphate [cytoplasm] + Putrescine [cytoplasm]
   Genes: 478749.5.peg.2969 and 478749.5.peg.2970 and 478749.5.peg.2971 and 478749.5.peg.2972
   MetaNetX MNXR29076

329. Predicted glucuronide ABC transporter pitavastatin-glucuronide
   ATP [cytoplasm] + H2O [cytoplasm] + pitavastatin-glucuronide [extracellular] → ADP [cytoplasm] + H+ [cytoplasm] + phosphate [cytoplasm] + pitavastatin-glucuronide [cytoplasm]
   Genes: 478749.5.3680_59.peg or 478749.5.3681_60.peg or 478749.5.3682_61.peg